A KEGG organism pathway
Organism: Allochromatium tepidum (Prokaryotes > Bacteria > other Gammaproteobacteria > Allochromatium)
Genes are placed on KEGG's reference pathway by orthology. The organism may not use every step.

Genes:
Atep_17670: hypothetical protein [K12340]
xpsD (Atep_03600): type II secretion system protein [K02453]
xpsF (Atep_03490): type II secretion system protein F [K02455]
Atep_03500: type II secretion system protein GspG [K02456]
xpsH (Atep_03510): type II secretion system protein H [K02457]
Atep_03520: hypothetical protein [K02458]
Atep_03530: hypothetical protein [K02459]
pefK (Atep_03540): type II secretion system protein K [K02460]
Atep_03570: hypothetical protein [K02461]
Atep_03580: hypothetical protein [K02462]
Atep_01130: hypothetical protein [K02454; EC 7.4.2.8]
xpsE (Atep_01830): type II secretion system protein E [K02454; EC 7.4.2.8]
secD-1 (Atep_15080): protein translocase subunit SecD [K03072]
secF (Atep_15070): protein-export membrane protein SecF [K03074]
secE (Atep_12950): protein translocase subunit SecE [K03073]
secG (Atep_09250): protein-export membrane protein SecG [K03075]
secY (Atep_13280): protein translocase subunit SecY [K03076]
yajC (Atep_15090): preprotein translocase subunit YajC [K03210]
yidC (Atep_29900): membrane protein insertase YidC [K03217]
secA (Atep_03130): protein translocase subunit SecA [K03070; EC 7.4.2.8]
Atep_28510: hypothetical protein [K03110]
secB (Atep_01750): protein-export protein SecB [K03071]
ffh (Atep_12420): signal recognition particle protein [K03106; EC 3.6.5.4]
tatA (Atep_24810): Sec-independent protein translocase protein TatA [K03116]
Atep_24820: hypothetical protein [K03117]
Atep_24690: hypothetical protein [K03118]
Atep_10060: serine/threonine protein kinase [K11912; EC 2.7.11.1]

Compounds on the reference map, across all species:
ATP

The pathway described above: Bacterial secretion system - Allochromatium tepidum
KEGG pathway atep03070
Class: Environmental Information Processing > Membrane transport

Gram-negative bacteria secrete a wide range of proteins whose functions include biogenesis of organelles, such as pilli and flagella, nutrient acquisition, virulence, and efflux of drugs and other toxins. Six distinct secretion systems have been shown to mediate protein export through the inner and outer membranes of Gram-negative bacteria. These pathways are highly conserved throughout the Gram-negative bacterial species. In Gram-positive bacteria, secreted proteins are commonly translocated across the single membrane by the Sec pathway or the two-arginine (Tat) pathway.
